Regulon: LOC105168367 targets
Species: Sesamum indicum
Database: PlantRegMap
Product: trihelix transcription factor GT-4
Method: promoter scan with the factor's binding motif, no further support

Genes with the motif in their promoter (166):
LOC105155198, LOC105155423, LOC105155512, LOC105155693, LOC105155720, LOC105155900, LOC105156088, LOC105156155, LOC105156245, LOC105156251, LOC105156492, LOC105156677, LOC105156782, LOC105156980, LOC105157477, LOC105157559, LOC105157587, LOC105157678, LOC105157744, LOC105157794, LOC105157825, LOC105158031, LOC105158615, LOC105158630, LOC105158740,
LOC105158940, LOC105159035, LOC105159168, LOC105159230, LOC105159574, LOC105159587, LOC105159684, LOC105159870, LOC105160184, LOC105160263, LOC105160639, LOC105160760, LOC105160762, LOC105160763, LOC105160960, LOC105161630, LOC105161704, LOC105162044, LOC105162174, LOC105162257, LOC105162360, LOC105162813, LOC105162839, LOC105163057, LOC105163147,
LOC105163489, LOC105163652, LOC105163950, LOC105164014, LOC105164029, LOC105164098, LOC105164451, LOC105164587, LOC105164616, LOC105164679, LOC105165118, LOC105165270, LOC105165314, LOC105165412, LOC105165435, LOC105165445, LOC105165449, LOC105165455, LOC105165503, LOC105165560, LOC105165691, LOC105165930, LOC105166452, LOC105167133, LOC105167237,
LOC105167290, LOC105167363, LOC105167495, LOC105167529, LOC105167584, LOC105167655, LOC105167681, LOC105167945, LOC105167973, LOC105168034, LOC105168061, LOC105168300, LOC105168446, LOC105168476, LOC105168736, LOC105168770, LOC105169016, LOC105169066, LOC105169190, LOC105169263, LOC105169351, LOC105169373, LOC105169485, LOC105169504, LOC105169549,
LOC105169591, LOC105169639, LOC105169857, LOC105170356, LOC105170521, LOC105170648, LOC105171099, LOC105171179, LOC105171567, LOC105171591, LOC105172202, LOC105172562, LOC105172703, LOC105172704, LOC105172726, LOC105172860, LOC105172865, LOC105172984, LOC105173016, LOC105173252, LOC105173782, LOC105174172, LOC105174204, LOC105174868, LOC105174950,
LOC105175010, LOC105175018, LOC105175052, LOC105175191, LOC105175247, LOC105175407, LOC105175424, LOC105175577, LOC105175666, LOC105175914, LOC105176217, LOC105176255, LOC105176544, LOC105176890, LOC105176898, LOC105176931, LOC105177173, LOC105177201, LOC105177234, LOC105177249, LOC105177543, LOC105177895, LOC105178279, LOC105178308, LOC105178485,
LOC105178611, LOC105178638, LOC105178663, LOC105178842, LOC105178928, LOC105179028, LOC105179368, LOC105179922, LOC105179982, LOC105180236, LOC105180262, TRNAD-GUC, TRNAH-GUG, TRNAN-GUU, TRNAR-UCU, TRNAS-GCU
